# RNA biosynthesis > organelle machinery > RNA polymerase activities > plastid-encoded RNA polymerase (PEP) complex > regulatory co-factor components > component PRIN2

Organism: Gossypium hirsutum
Source: MapMan bin assignment (PLAZA 5.0)

Genes assigned to this bin (4):
- Gohir.A03G142500
- Gohir.A05G318900
- Gohir.D02G165800
- Gohir.D05G321100

Identifier: 15.6.1.2.3.9
Parent bin: RNA biosynthesis > organelle machinery > RNA polymerase activities > plastid-encoded RNA polymerase (PEP) complex > regulatory co-factor components
